CTP biosynthesis via salvage pathway in Lachancea fermentati

Class: Pyrimidine metabolism. Proteins placed by automatic annotation (unreviewed entries).

Sub-pathway: CTP from cytidine
Step 1 of 3: uridine/cytidine kinase (EC 2.7.1.48). Genes: LAFE_0C02344G (A0A1G4M9D1)
  uridine + ATP = UMP + ADP + H(+) [RHEA:16825]
  cytidine + ATP = CMP + ADP + H(+) [RHEA:24674]
